KDO(2)-lipid A biosynthesis in Psychrobacter aquaticus CMS 56

Class: Glycolipid biosynthesis. Proteins placed by automatic annotation (unreviewed entries).

Other members. Genes: acpP (M917_0739, U4T8J8)
